Gymnopus androsaceus JB14 v1 (Gyman1)
=====================================

Carbohydrate-active enzymes of this genome, by CAZy family (JGI protein ids).
Taxonomy ID: 1447944
Lineage: cellular organisms; Eukaryota; Opisthokonta; Fungi; Dikarya; Basidiomycota; Agaricomycotina; Agaricomycetes; Agaricomycetidae; Agaricales; Marasmiineae; Omphalotaceae; Gymnopus; Gymnopus androsaceus
PMID: 31760680
Glycoside Hydrolases (GH) in 421 proteins; GlycosylTransferases (GT) in 143 proteins; Polysaccharide Lyases (PL) in 14 proteins; Carbohydrate Esterases (CE) in 40 proteins; Auxiliary Activitys (AA) in 140 proteins; Carbohydrate-Binding Modules (CBM) in 90 proteins

GH1 (13): 1027005; 1035873; 887104; 805941; 1089722; 1026820; 1100969; 979578; 1023761; 831054; 1027012; 842915; 924923
GH2 (4): 961861; 870195; 1012399; 916211
GH3 (19): 963668; 937114; 129762; 955971; 1045618; 966819; 1023490; 546909; 986644; 986642; 862341; 915790; 1043738; 837992; 884023; 967915; 604295; 871714; 75129
GH5 (30): 916228; 914785; 1005559; 988144; 993209; 998380; 505851; 979395; 833030; 922394; 967713; 441327; 934639; 1000422; 954438; 1024400; 1023606; 794300; 917767; 963339; 954486; 1015528; 827524; 954745; 983685; 1002385; 955126; 1000423; 333228; 838315
GH6 (1): 921013
GH7 (3): 525807; 747487; 824834
GH7+CBM1 (9): 926785; 984549; 1004735; 923719; 922197; 958543; 913025; 966038; 864546
GH9 (1): 805781
GH10 (2): 986503; 1026484
GH11 (4): 447455; 829963; 821413; 886514
GH11+CBM1 (2): 803094; 973427
GH12 (8): 990989; 956802; 816282; 967130; 974169; 978793; 1086229; 211960
GH13 (16): 943237; 927707; 941558; 923583; 957016; 1000839; 920695; 960297; 173587; 946261; 968360; 1043303; 1106308; 997486; 775569; 946262
GH13+CBM20 (1): 824528
GH13+GH133 (1): 1018899
GH13+GT5 (4): 979605; 952345; 983698; 984747
GH15 (3): 954255; 985234; 807327
GH15+CBM20 (3): 913800; 913619; 1099659
GH16 (56): 960122; 869767; 969316; 960779; 978897; 917915; 956980; 974574; 927893; 1000756; 961099; 883806; 862415; 953244; 301422; 916740; 824071; 944465; 945478; 1001475; 955480; 311683; 29018; 949716; 960579; 917131; 953207; 823992; 927378; 1022992; 1012894; 846173; 818105; 999398; 813331; 596459; 963007; 968385; 436658; 816707; 832242; 875831; 840512; 953416; 1073032; 947438; 1098269; 924871; 952352; 925113; 1001468; 915804; 887085; 926726; 956599; 799388
GH17 (6): 912885; 441561; 1095253; 915188; 956091; 952429
GH18 (19): 978362; 941228; 814156; 1022357; 856110; 912070; 1009730; 1004147; 832452; 978359; 822545; 806166; 998232; 824699; 952072; 860409; 877354; 1025446; 887379
GH18+CBM5 (3): 810244; 914466; 878484
GH18+CBM5+CBM5 (1): 236601
GH20 (3): 966535; 824929; 890625
GH23 (1): 911875
GH26 (2): 812763; 386102
GH27 (6): 840181; 968713; 819934; 1008675; 917637; 990443
GH27+CBMnc (1): 964545
GH28 (21): 942130; 831568; 998209; 538085; 961474; 1071169; 982807; 955562; 957050; 917067; 1021749; 682814; 916867; 877491; 990951; 990363; 297344; 973759; 942512; 973022; 1001006
GH29 (2): 1084000; 879280
GH30 (8): 957816; 914536; 1026740; 1026304; 426125; 921847; 956698; 917904
GH31 (13): 1043563; 971952; 855466; 949561; 949592; 841132; 807401; 1085910; 1003288; 967703; 917591; 968077; 1001938
GH32 (2): 651324; 875253
GH35 (6): 956780; 913833; 939398; 995472; 1009062; 1063631
GH37 (2): 958294; 955388
GH38 (1): 875037
GH39 (1): 807472
GH43 (4): 959734; 890922; 920555; 805855
GH43+CBM35 (1): 953682
GH43+CBM91 (2): 1002778; 834259
GH44 (1): 934904
GH45 (4): 881789; 961244; 1100943; 965496
GH47 (19): 997775; 994773; 957109; 1067290; 1004806; 158541; 986136; 1024763; 1004621; 939728; 967127; 939725; 959833; 576817; 960333; 960989; 961052; 968082; 1072403
GH51 (4): 827489; 349138; 919098; 827089
GH53 (2): 989204; 955579
GH54 (4): 923474; 998454; 923489; 862724
GH55 (5): 888322; 1014685; 933905; 987281; 954748
GH63 (1): 915420
GH65 (1): 1008992
GH65+CBM32 (1): 1010391
GH65+CBMnc (1): 510593
GH67 (1): 922884
GH71 (7): 996979; 960167; 991261; 955644; 815257; 1013338; 996966
GH72+CBM43 (1): 966600
GH74+CBM1 (1): 952753
GH76 (4): 312145; 846240; 1000100; 983284
GH78 (6): 1021127; 968332; 920590; 957477; 957552; 914663
GH79 (8): 434848; 992554; 936280; 966682; 962470; 864152; 954376; 820944
GH85 (1): 963968
GH88 (1): 885308
GH92 (5): 852821; 865899; 992557; 1000520; 958096
GH93 (2): 914329; 922475
GH95 (1): 991017
GH105 (1): 912516
GH115 (1): 922289
GH125 (2): 367797; 912486
GH128 (8): 871081; 191271; 1021929; 994259; 145531; 807750; 313907; 994260
GH131+CBM1 (1): 965343
GH135 (5): 1015074; 1019687; 920310; 949919; 979084
GH152 (7): 1014779; 723663; 916970; 955972; 875513; 762854; 960956
GH154 (1): 962961
GH195 (2): 851638; 852438
GHnc (12): 1026764; 870299; 963680; 994170; 937242; 918985; 1019675; 920364; 920168; 994551; 848938; 941801
GT1 (33): 510291; 936190; 978857; 814545; 955788; 103689; 66114; 872820; 985841; 1099902; 989960; 807036; 789782; 964993; 1015930; 936180; 1085460; 863367; 812778; 1027635; 856963; 956730; 961331; 1062380; 832665; 960326; 827258; 867266; 878259; 827135; 1013318; 972615; 968400
GT2 (20): 738092; 1069981; 584504; 1005213; 914226; 960179; 1058798; 1082256; 947489; 745432; 965400; 966361; 804336; 1016509; 883507; 856296; 1026770; 810993; 961866; 1103479
GT3 (1): 967344
GT4 (4): 952443; 880899; 998239; 925125
GT5 (2): 1005961; 1005960
GT8 (6): 963258; 1097333; 921323; 912365; 1027444; 921331
GT15 (11): 960028; 854969; 810981; 475123; 1021598; 964246; 953639; 920481; 922405; 812437; 996012
GT17 (3): 891294; 959315; 955843
GT20 (3): 877577; 918781; 970958
GT21 (1): 808515
GT22 (5): 198076; 924588; 881026; 920816; 992770
GT24 (1): 958124
GT31 (2): 962807; 774147
GT32 (1): 921711
GT33 (1): 806892
GT35 (2): 997238; 1017925
GT39 (3): 975808; 1011632; 939658
GT48 (2): 915251; 958316
GT49 (1): 1100066
GT50 (1): 962185
GT57 (2): 826780; 847181
GT58 (1): 919206
GT59 (1): 872719
GT66 (5): 1086584; 914758; 987866; 1014273; 1086586
GT69 (2): 963863; 1051502
GT76 (1): 1018070
GT90 (5): 808160; 852950; 1002581; 946375; 918049
GTnc (19): 951256; 1003645; 938015; 953206; 878635; 914486; 563797; 741531; 959226; 822980; 929469; 976330; 392414; 959739; 777817; 926178; 748965; 845522; 976866
PL1 (1): 1001448
PL4 (1): 986528
PL7 (5): 957178; 913586; 1017048; 433926; 913583
PL14 (3): 956170; 958351; 1011285
PL35 (2): 915564; 966108
PL38 (1): 243544
PL42 (1): 879125
CE1+CBM1 (1): 956134
CE4 (7): 1100397; 805666; 1020958; 961473; 829796; 920754; 877977
CE5 (3): 816202; 915234; 460184
CE5+CBM1 (3): 967171; 961095; 1018000
CE8 (6): 1013418; 821588; 985676; 1043364; 966641; 159436
CE9 (1): 969009
CE12 (2): 940118; 976392
CE15 (1): 989777
CE16 (8): 333434; 47670; 964847; 967712; 881197; 915357; 1014881; 988578
CEnc (6): 1097653; 872295; 841023; 925935; 438020; 881291
AA1 (32): 920617; 964396; 936073; 1023870; 845427; 844561; 1032517; 859385; 877890; 989840; 805220; 861991; 955120; 1025742; 1027474; 806543; 864345; 821326; 278109; 917292; 844713; 854403; 988567; 1019766; 874585; 955311; 822061; 1064304; 955322; 995144; 883233; 986980
AA2 (11): 196811; 875409; 973876; 1003420; 977302; 988339; 923670; 964583; 987326; 960153; 989899
AA3 (56): 985631; 983492; 843694; 915548; 1032399; 1020427; 923243; 1024457; 915636; 942993; 922563; 929790; 821092; 1051775; 972074; 944418; 861519; 949933; 974091; 956089; 918956; 1044850; 922144; 1083014; 613317; 825716; 881560; 1023075; 881403; 960807; 990716; 1007166; 994665; 977539; 926246; 1024184; 42193; 958528; 957200; 960066; 975407; 959666; 1024324; 987760; 404352; 861676; 868451; 1021797; 997194; 1032385; 958100; 883599; 822319; 1024822; 1005415; 1017952
AA5 (14): 989751; 1037614; 959174; 1003654; 1002149; 403840; 914461; 986393; 918769; 967750; 923700; 914421; 822543; 920339
AA6 (5): 831426; 857817; 917785; 821485; 824376
AA7 (1): 834153
AA8 (1): 939438
AA9 (9): 865488; 1017224; 750523; 637460; 824806; 1001898; 816182; 633362; 1000750
AA9+CBM1 (2): 966386; 1015879
AA14 (9): 927191; 924932; 924938; 930081; 649859; 811684; 807357; 305390; 985349
CBM1 (2): 962102; 997761
CBM1+CBM1+GH5 (1): 1002150
CBM1+CE16 (2): 365454; 1007196
CBM1+GH10 (5): 999762; 933266; 1061857; 999754; 933265
CBM1+GH27 (1): 869808
CBM1+GH3 (1): 804647
CBM1+GH5 (4): 962948; 828905; 1061737; 188886
CBM12 (1): 880219
CBM13 (4): 858973; 920532; 920531; 813789
CBM13+CBM13 (1): 993465
CBM18+GH16 (1): 1013796
CBM21 (2): 1062211; 214938
CBM48 (1): 778978
CBM48+GH13 (1): 962059
CBM50 (4): 47760; 808863; 974443; 978474
CBM50+CBM50 (7): 934966; 979519; 873427; 353020; 1022498; 839246; 913903
CBM50+CBM50+CBM50 (3): 864219; 891999; 352873
CBM52+CBM52 (2): 540011; 43836
CBM67 (9): 929971; 934191; 915966; 1017771; 937378; 974424; 954855; 972777; 978619
CBM67+CBM67 (2): 919805; 879527
CBMnc (2): 1012985; 1012062